Photosynthesis > photophosphorylation > linear electron flow > ferredoxin-NADP reductase (FNR) activity > ferredoxin-NADP oxidoreductase
Marchantia polymorpha, MapMan bin assignment (PLAZA 5.0)

Identifier: 1.1.5.2.1
Parent bin: Photosynthesis > photophosphorylation > linear electron flow > ferredoxin-NADP reductase (FNR) activity

Genes assigned to this bin (1):
- Mapoly0062s0041
